RO60
Organism: Mus musculus (translated from human by orthology)
Identifier: O08848
Protein name: RNA-binding protein Ro60

Regulation collected from pathway and interaction resources:
Atm (Serine-protein kinase ATM) acts on RO60 [SPIKE; PMID 17525332]
E2f4 (Transcription factor E2F4) regulates transcription of RO60 [HTRIdb; PMID 17531812]
Binding partners, no direction known: Puf60 [HINT, SPIKE; PMID 17353931, 33961781]